Asparagine biosynthesis in Mycobacterium tuberculosis H37Rv

Genome GCF_000195955.2 (Actinomycetota); 1 of 2 orthologous groups present.

- AsnB, Asparagine synthetase B (glutamine-hydrolyzing) (COG0367; EC 6.3.5.4): Rv2201 (NP_216717.1, 652 aa)
  L-aspartate + L-glutamine + ATP + H2O = L-asparagine + L-glutamate + AMP + diphosphate + H(+)
Not found in this genome: AsnA (COG2502)
